Glycerol fermentation in Trichophyton rubrum CBS 118892

Class: Polyol metabolism. Proteins placed by automatic annotation (unreviewed entries).

Sub-pathway: glycerone phosphate from glycerol (oxidative route)
Step 2 of 2: glycerone kinase (EC 2.7.1.29); triokinase (EC 2.7.1.28). Genes: TERG_08455 (F2T0W6)
  dihydroxyacetone + ATP = dihydroxyacetone phosphate + ADP + H(+) [RHEA:15773]
  D-glyceraldehyde + ATP = D-glyceraldehyde 3-phosphate + ADP + H(+) [RHEA:13941]
